Organism: Larkinella knui. Proteins placed by automatic annotation (unreviewed entries).

Sub-pathway: sn-glycerol 3-phosphate from glycerol
Step 1 of 1: glycerol kinase (EC 2.7.1.30). Genes: glpK (EHT87_20280, A0A3P1CHL4)
  glycerol + ATP = sn-glycerol 3-phosphate + ADP + H(+) [RHEA:21644]

Pathway: glycerol degradation via glycerol kinase pathway (polyol metabolism) in Larkinella knui.
